UDP-N-acetyl-alpha-D-glucosamine biosynthesis in Legionella erythra

Class: Nucleotide-sugar biosynthesis. Proteins placed by automatic annotation (unreviewed entries).

Sub-pathway: UDP-N-acetyl-alpha-D-glucosamine from N-acetyl-alpha-D-glucosamine 1-phosphate
Step 1 of 1: UDP-N-acetylglucosamine diphosphorylase (EC 2.7.7.23); glucosamine-1-phosphate N-acetyltransferase (EC 2.3.1.157). Genes: glmU (Lery_0780, A0A0W0TT55)
  N-acetyl-alpha-D-glucosamine 1-phosphate + UTP + H(+) = UDP-N-acetyl-alpha-D-glucosamine + diphosphate [RHEA:13509]
  alpha-D-glucosamine 1-phosphate + acetyl-CoA = N-acetyl-alpha-D-glucosamine 1-phosphate + CoA + H(+) [RHEA:13725]
